Lipid metabolism > glycerolipid metabolism > diacylglycerol biosynthesis > phosphatidate phosphatase (LPP-epsilon)
Zea mays, MapMan bin assignment (MapMan store resource 537)

Identifier: 5.2.2.4
Parent bin: Lipid metabolism > glycerolipid metabolism > diacylglycerol biosynthesis

Genes assigned to this bin (2):
- LOC100274277 (uncharacterized LOC100274277)
- LOC103627611 (lipid phosphate phosphatase epsilon 2, chloroplastic)
